N-acetylneuraminate degradation in Oceanicola granulosus HTCC2516

Class: Amino-sugar metabolism. Proteins placed by automatic annotation (unreviewed entries).

Sub-pathway: D-fructose 6-phosphate from N-acetylneuraminate
Step 3 of 5: N-acylglucosamine-6-phosphate 2-epimerase (EC 5.1.3.9); N-acylmannosamine kinase (EC 2.7.1.60). Genes: nanE (OG2516_17880, Q2CF04)
  an N-acyl-D-glucosamine 6-phosphate = an N-acyl-D-mannosamine 6-phosphate [RHEA:23932]
  an N-acyl-D-mannosamine + ATP = an N-acyl-D-mannosamine 6-phosphate + ADP + H(+) [RHEA:23832]
